Clusters of the STRING functional association network
Organism: Cynara cardunculus var. scolymus

Trypsin-like peptidase domain: Ccrd_008610, Ccrd_020734, Ccrd_017774, Ccrd_012745, Ccrd_005579, Ccrd_005252
Microtubule severing: Ccrd_008432, Ccrd_004954, Ccrd_002103, Ccrd_000919, Ccrd_023772, Ccrd_008631
Cytosolic small ribosomal subunit, and TNF signaling: Ccrd_026127, Ccrd_024302, Ccrd_007767, Ccrd_007697, Ccrd_006297, Ccrd_023109, Ccrd_017969, Ccrd_015579, Ccrd_013754, Ccrd_012381, Ccrd_010795, Ccrd_010768, Ccrd_010484, Ccrd_010245, Ccrd_009323, Ccrd_008827, Ccrd_002292, Ccrd_000534, Ccrd_023230, Ccrd_021769, Ccrd_019471, Ccrd_025612, Ccrd_003187, Ccrd_004732, Ccrd_013425
Phosphorylation of the APC/C, and The WD repeat Cdc20/Fizzy family: Ccrd_008619, Ccrd_008187, Ccrd_007954, Ccrd_006862, Ccrd_006609, Ccrd_006448, Ccrd_006266, Ccrd_005599, Ccrd_005195, Ccrd_005047, Ccrd_002999, Ccrd_002955, Ccrd_002599, Ccrd_002317, Ccrd_001837, Ccrd_001169, Ccrd_000956, Ccrd_023486, Ccrd_022055, Ccrd_018293, Ccrd_017285, Ccrd_016144, Ccrd_016054, Ccrd_014689, Ccrd_014074, Ccrd_013486, Ccrd_012649, Ccrd_012470, Ccrd_002598, Ccrd_022875, Ccrd_019801, Ccrd_019089, Ccrd_012892, Ccrd_011665, Ccrd_011072, Ccrd_011071, Ccrd_007204, Ccrd_002954, Ccrd_002953, Ccrd_013776
Phosphorylation of the APC/C, and The WD repeat Cdc20/Fizzy family: Ccrd_008619, Ccrd_008187, Ccrd_007954, Ccrd_006448, Ccrd_006266, Ccrd_005599, Ccrd_005195, Ccrd_005047, Ccrd_002999, Ccrd_002955, Ccrd_002599, Ccrd_002317, Ccrd_001837, Ccrd_001169, Ccrd_000956, Ccrd_017285, Ccrd_016144, Ccrd_016054, Ccrd_014689, Ccrd_014074, Ccrd_013486, Ccrd_012649, Ccrd_012470, Ccrd_002598, Ccrd_022875, Ccrd_019801, Ccrd_019089, Ccrd_011665, Ccrd_011072, Ccrd_011071, Ccrd_007204, Ccrd_002954, Ccrd_002953, Ccrd_013776
Phosphorylation of the APC/C: Ccrd_008619, Ccrd_007954, Ccrd_006448, Ccrd_006266, Ccrd_005599, Ccrd_005195, Ccrd_005047, Ccrd_002999, Ccrd_002955, Ccrd_002599, Ccrd_002317, Ccrd_001837, Ccrd_001169, Ccrd_000956, Ccrd_017285, Ccrd_016144, Ccrd_016054, Ccrd_014689, Ccrd_013486, Ccrd_002598, Ccrd_022875, Ccrd_019089, Ccrd_011665, Ccrd_011072, Ccrd_011071, Ccrd_007204, Ccrd_002954, Ccrd_002953, Ccrd_013776
Anaphase-promoting complex-dependent catabolic process: Ccrd_008619, Ccrd_007954, Ccrd_006448, Ccrd_006266, Ccrd_005599, Ccrd_005047, Ccrd_002999, Ccrd_002955, Ccrd_002599, Ccrd_002317, Ccrd_001837, Ccrd_000956, Ccrd_017285, Ccrd_016144, Ccrd_014689, Ccrd_013486, Ccrd_022875, Ccrd_011665, Ccrd_011072, Ccrd_011071, Ccrd_007204, Ccrd_002954, Ccrd_002953
Phosphorylation of the APC/C: Ccrd_008619, Ccrd_006448, Ccrd_005599, Ccrd_005047, Ccrd_002999, Ccrd_002955, Ccrd_002599, Ccrd_002317, Ccrd_000956, Ccrd_017285, Ccrd_016144, Ccrd_013486, Ccrd_022875, Ccrd_011072, Ccrd_011071, Ccrd_007204, Ccrd_002954, Ccrd_002953
Positive regulation of chromosome separation, and Protein K11-linked ubiquitination: Ccrd_006448, Ccrd_005599, Ccrd_005047, Ccrd_002955, Ccrd_002317, Ccrd_000956, Ccrd_022875, Ccrd_011071, Ccrd_002954, Ccrd_002953
Positive regulation of chromosome separation, and Mitosis: Ccrd_006448, Ccrd_005599, Ccrd_005047, Ccrd_000956, Ccrd_011071
Cytosolic small ribosomal subunit, and TNF signaling: Ccrd_026127, Ccrd_007767, Ccrd_006297, Ccrd_023109, Ccrd_017969, Ccrd_013754, Ccrd_012381, Ccrd_010795, Ccrd_010768, Ccrd_010484, Ccrd_008827, Ccrd_002292, Ccrd_000534, Ccrd_023230, Ccrd_021769, Ccrd_019471, Ccrd_025612, Ccrd_003187, Ccrd_004732, Ccrd_013425
Cytosolic small ribosomal subunit, and S27a-like superfamily: Ccrd_026127, Ccrd_007767, Ccrd_006297, Ccrd_023109, Ccrd_017969, Ccrd_012381, Ccrd_010795, Ccrd_010768, Ccrd_010484, Ccrd_002292, Ccrd_000534, Ccrd_019471, Ccrd_025612, Ccrd_004732, Ccrd_013425
Kinetochore, and Peptidase C50, separase: Ccrd_024947, Ccrd_004453, Ccrd_004486, Ccrd_002250, Ccrd_001180, Ccrd_000801, Ccrd_022831, Ccrd_019962, Ccrd_014553, Ccrd_016527, Ccrd_024024, Ccrd_003650, Ccrd_022372, Ccrd_011682, Ccrd_010763
NMS complex, and Peptidase C50, separase: Ccrd_004453, Ccrd_004486, Ccrd_002250, Ccrd_001180, Ccrd_022831, Ccrd_019962, Ccrd_014553, Ccrd_016527, Ccrd_003650, Ccrd_022372
NMS complex, and Peptidase C50, separase: Ccrd_004453, Ccrd_004486, Ccrd_001180, Ccrd_022831, Ccrd_003650
Spindle checkpoint signaling, and HEC/Ndc80p family: Ccrd_002250, Ccrd_019962, Ccrd_014553, Ccrd_016527, Ccrd_022372
Mixed, incl. Cyclin, C-terminal domain, and Cyclin binding: Ccrd_026550, Ccrd_007593, Ccrd_006184, Ccrd_022212, Ccrd_018699, Ccrd_018471, Ccrd_016334, Ccrd_014925, Ccrd_014902, Ccrd_013933, Ccrd_013359, Ccrd_011373, Ccrd_009109, Ccrd_007254, Ccrd_000427, Ccrd_021606, Ccrd_020477, Ccrd_015661, Ccrd_025017, Ccrd_008062, Ccrd_018294, Ccrd_016525
Cyclin, C-terminal domain, and Cyclin-dependent kinase regulatory subunit: Ccrd_026550, Ccrd_007593, Ccrd_022212, Ccrd_018699, Ccrd_018471, Ccrd_016334, Ccrd_013933, Ccrd_013359, Ccrd_011373, Ccrd_009109, Ccrd_007254, Ccrd_000427, Ccrd_021606, Ccrd_015661, Ccrd_008062, Ccrd_016525
Mixed, incl. Cyclin binding, and Cyclin A/B-like: Ccrd_026550, Ccrd_007593, Ccrd_022212, Ccrd_018699, Ccrd_018471, Ccrd_013359, Ccrd_009109, Ccrd_007254, Ccrd_000427, Ccrd_008062, Ccrd_016525
Cyclin binding, and Cyclin A/B-like: Ccrd_007593, Ccrd_022212, Ccrd_018471, Ccrd_009109, Ccrd_016525
Mixed, incl. Plectin/S10 domain, and S27a-like superfamily: Ccrd_026127, Ccrd_007767, Ccrd_006297, Ccrd_012381, Ccrd_010484, Ccrd_002292, Ccrd_000534, Ccrd_019471, Ccrd_004732, Ccrd_013425
Mixed, incl. Plectin/S10 domain, and Ribosomal_S17 N-terminal: Ccrd_026127, Ccrd_012381, Ccrd_010484, Ccrd_000534, Ccrd_013425
Mixed, incl. Cyclin, C-terminal domain, and Stomatal closure-related actin-binding protein: Ccrd_000659, Ccrd_013523, Ccrd_026524, Ccrd_009000, Ccrd_013544
Mixed, incl. Aurora kinase-like, and PIR2-like, helical domain: Ccrd_002715, Ccrd_016417, Ccrd_008137, Ccrd_002346, Ccrd_009217, Ccrd_008072, Ccrd_014254
Mixed, incl. Catabolite repression, and Methylosome: Ccrd_026031, Ccrd_025430, Ccrd_024517, Ccrd_025996, Ccrd_006929, Ccrd_021784, Ccrd_021544, Ccrd_021011, Ccrd_016598, Ccrd_016465, Ccrd_014444, Ccrd_014270, Ccrd_010348, Ccrd_006434, Ccrd_004525, Ccrd_019893
Mixed, incl. Catabolite repression, and WDR48/Bun107: Ccrd_026031, Ccrd_024517, Ccrd_025996, Ccrd_006929, Ccrd_021784, Ccrd_016598, Ccrd_016465, Ccrd_014270, Ccrd_010348, Ccrd_004525, Ccrd_019893
Mixed, incl. Catabolite repression, and WDR48/Bun107: Ccrd_025996, Ccrd_021784, Ccrd_014270, Ccrd_010348, Ccrd_004525, Ccrd_019893
Response to cisplatin, and Probable RNA and SrmB- binding site of polymerase A: Ccrd_023359, Ccrd_019324, Ccrd_017132, Ccrd_015522, Ccrd_018585
Peptidase S1C, and Amine Oxidase reactions: Ccrd_000913, Ccrd_018941, Ccrd_009333, Ccrd_012054, Ccrd_010445
Insertion of tail-anchored proteins into the endoplasmic reticulum membrane, and Digestion of dietary lipid: Ccrd_024352, Ccrd_008865, Ccrd_007912, Ccrd_001619, Ccrd_023119, Ccrd_022302, Ccrd_021942, Ccrd_021668, Ccrd_019670, Ccrd_019567, Ccrd_016963, Ccrd_012292, Ccrd_011950, Ccrd_002506, Ccrd_001602, Ccrd_018905, Ccrd_010803, Ccrd_006822, Ccrd_014740
Insertion of tail-anchored proteins into the endoplasmic reticulum membrane: Ccrd_008865, Ccrd_001619, Ccrd_023119, Ccrd_022302, Ccrd_019670, Ccrd_012292, Ccrd_002506, Ccrd_018905, Ccrd_006822, Ccrd_014740
Arsenical pump ATPase, ArsA/GET3, and TRC complex: Ccrd_001619, Ccrd_023119, Ccrd_012292, Ccrd_006822, Ccrd_014740
Digestion of dietary lipid, and Anion-transporting ATPase-like domain: Ccrd_021668, Ccrd_019567, Ccrd_016963, Ccrd_011950, Ccrd_001602, Ccrd_010803
Mixed, incl. Ubiquitin-dependent ERAD pathway, and UBX domain: Ccrd_025476, Ccrd_024195, Ccrd_008065, Ccrd_007062, Ccrd_006089, Ccrd_005289, Ccrd_005113, Ccrd_004089, Ccrd_002871, Ccrd_002657, Ccrd_002650, Ccrd_002471, Ccrd_001273, Ccrd_000783, Ccrd_000773, Ccrd_000782, Ccrd_000396, Ccrd_000188, Ccrd_022627, Ccrd_021582, Ccrd_021263, Ccrd_020470, Ccrd_019742, Ccrd_019269, Ccrd_017772, Ccrd_017729, Ccrd_017551, Ccrd_016213, Ccrd_015962, Ccrd_014148, Ccrd_012296, Ccrd_012226, Ccrd_011742, Ccrd_011528, Ccrd_010921, Ccrd_010499, Ccrd_025139, Ccrd_025171, Ccrd_006205, Ccrd_001001, Ccrd_001181, Ccrd_000494, Ccrd_000767, Ccrd_021798, Ccrd_017241, Ccrd_016253, Ccrd_012814, Ccrd_012111, Ccrd_010068, Ccrd_024670, Ccrd_008030, Ccrd_023588, Ccrd_021239, Ccrd_020632, Ccrd_018079, Ccrd_016742, Ccrd_012334
Mixed, incl. Ubiquitin-dependent ERAD pathway, and UBX domain: Ccrd_025476, Ccrd_024195, Ccrd_008065, Ccrd_007062, Ccrd_006089, Ccrd_005289, Ccrd_005113, Ccrd_004089, Ccrd_002871, Ccrd_002657, Ccrd_002471, Ccrd_001273, Ccrd_000773, Ccrd_000396, Ccrd_000188, Ccrd_022627, Ccrd_021582, Ccrd_021263, Ccrd_020470, Ccrd_019742, Ccrd_019269, Ccrd_017772, Ccrd_017729, Ccrd_017551, Ccrd_016213, Ccrd_015962, Ccrd_014148, Ccrd_012296, Ccrd_012226, Ccrd_011742, Ccrd_011528, Ccrd_010921, Ccrd_010499, Ccrd_025139, Ccrd_025171, Ccrd_006205, Ccrd_001001, Ccrd_001181, Ccrd_000494, Ccrd_000767, Ccrd_021798, Ccrd_017241, Ccrd_016253, Ccrd_012111, Ccrd_010068, Ccrd_024670, Ccrd_008030, Ccrd_023588, Ccrd_021239, Ccrd_020632, Ccrd_018079, Ccrd_012334
Ubiquitin-dependent ERAD pathway, and UBX domain: Ccrd_025476, Ccrd_024195, Ccrd_008065, Ccrd_007062, Ccrd_005289, Ccrd_005113, Ccrd_004089, Ccrd_002471, Ccrd_001273, Ccrd_000773, Ccrd_000396, Ccrd_000188, Ccrd_022627, Ccrd_021582, Ccrd_021263, Ccrd_020470, Ccrd_019742, Ccrd_019269, Ccrd_017772, Ccrd_017729, Ccrd_017551, Ccrd_016213, Ccrd_015962, Ccrd_014148, Ccrd_012296, Ccrd_012226, Ccrd_011742, Ccrd_011528, Ccrd_010921, Ccrd_010499, Ccrd_006205, Ccrd_001001, Ccrd_000494, Ccrd_000767, Ccrd_021798, Ccrd_017241, Ccrd_016253, Ccrd_012111, Ccrd_010068, Ccrd_024670, Ccrd_008030, Ccrd_021239, Ccrd_020632, Ccrd_018079, Ccrd_012334
VCP-NPL4-UFD1 AAA ATPase complex, and UBX domain: Ccrd_025476, Ccrd_024195, Ccrd_007062, Ccrd_005289, Ccrd_005113, Ccrd_002471, Ccrd_001273, Ccrd_000396, Ccrd_000188, Ccrd_022627, Ccrd_021582, Ccrd_019742, Ccrd_017772, Ccrd_017729, Ccrd_017551, Ccrd_016213, Ccrd_012296, Ccrd_012226, Ccrd_011742, Ccrd_010921, Ccrd_021798, Ccrd_017241, Ccrd_010068, Ccrd_008030, Ccrd_020632, Ccrd_018079
VCP-NPL4-UFD1 AAA ATPase complex, and UBX domain: Ccrd_025476, Ccrd_024195, Ccrd_005289, Ccrd_002471, Ccrd_001273, Ccrd_000396, Ccrd_022627, Ccrd_019742, Ccrd_017772, Ccrd_017729, Ccrd_017551, Ccrd_016213, Ccrd_012296, Ccrd_012226, Ccrd_011742, Ccrd_010921, Ccrd_021798, Ccrd_017241, Ccrd_008030, Ccrd_020632, Ccrd_018079
VCP-NPL4-UFD1 AAA ATPase complex, and UBX domain: Ccrd_025476, Ccrd_024195, Ccrd_005289, Ccrd_001273, Ccrd_000396, Ccrd_022627, Ccrd_019742, Ccrd_017772, Ccrd_017729, Ccrd_012226, Ccrd_011742, Ccrd_010921, Ccrd_021798, Ccrd_017241, Ccrd_020632, Ccrd_018079
Mixed, incl. VCP-NPL4-UFD1 AAA ATPase complex, and SEP domain: Ccrd_025476, Ccrd_024195, Ccrd_005289, Ccrd_001273, Ccrd_022627, Ccrd_019742, Ccrd_017729, Ccrd_012226, Ccrd_011742, Ccrd_017241, Ccrd_020632
